Beta-alanine biosynthesis in Leiothrix lutea

Class: Amino-acid biosynthesis. Proteins placed by automatic annotation (unreviewed entries).

Member: dihydropyrimidine dehydrogenase (NADP(+)) (EC 1.3.1.2). Genes: Dpyd (LEILUT_R03877, A0A7L1ZFN4)
  5,6-dihydrothymine + NADP(+) = thymine + NADPH + H(+) [RHEA:58284]
  5,6-dihydrouracil + NADP(+) = uracil + NADPH + H(+) [RHEA:18093]
